# Valine, leucine and isoleucine degradation - Swingsia samuiensis
KEGG pathway ssam00280
Organism: Swingsia samuiensis (Prokaryotes > Bacteria > Alphaproteobacteria > Swingsia)
Derived from the reference map by orthology, which does not show that the pathway is active here.
Class: Metabolism > Amino acid metabolism

[Reactions]
* L-Leucine <=> 4-Methyl-2-oxopentanoate. L-Leucine + 2-Oxoglutarate <=> 4-Methyl-2-oxopentanoate + L-Glutamate (R01090, EC 2.6.1.42). Catalysed by branched-chain amino acid aminotransferase: E3D00_06990, E3D00_05060.
* Enzyme N6-(dihydrolipoyl)lysine => Enzyme N6-(lipoyl)lysine. Enzyme N6-(dihydrolipoyl)lysine + NAD+ <=> Enzyme N6-(lipoyl)lysine + NADH + H+ (R07618, EC 1.8.1.4). Catalysed by dihydrolipoyl dehydrogenase: lpdA (E3D00_09825).
* L-Valine <=> 3-Methyl-2-oxobutanoic acid. L-Valine + 2-Oxoglutarate <=> 3-Methyl-2-oxobutanoic acid + L-Glutamate (R01214, EC 2.6.1.42). Catalysed by branched-chain amino acid aminotransferase: E3D00_06990, E3D00_05060.
* L-Isoleucine <=> (S)-3-Methyl-2-oxopentanoic acid. L-Isoleucine + 2-Oxoglutarate <=> (S)-3-Methyl-2-oxopentanoic acid + L-Glutamate (R02199, EC 2.6.1.42). Catalysed by branched-chain amino acid aminotransferase: E3D00_06990, E3D00_05060.
* L-3-Aminoisobutanoate <=> (S)-Methylmalonate semialdehyde. L-Alanine + (S)-Methylmalonate semialdehyde <=> Pyruvate + L-3-Aminoisobutanoate (R04187, EC 2.6.1.18). Catalysed by beta-alanine--pyruvate transaminase: E3D00_02905.
